16S rRNA modification in Acetoanaerobium sticklandii DSM 519

Genome GCF_000196455.1 (Clostridia); 10 of 16 orthologous groups present.

- RsmA, 16S rRNA A1518 and A1519 N6-dimethyltransferase RsmA/KsgA/DIM1 (COG0030; EC 2.1.1.182): CLOST_RS02470 (WP_013360691.1, 289 aa)
- RsmB, 16S rRNA C967 or C1407 C5-methylase, RsmB/RsmF family (COG0144; EC 2.1.1.176): CLOST_RS06155 (WP_013361406.1, 455 aa), CLOST_RS09360 (WP_041487178.1, 434 aa)
- RsmD, 16S rRNA G966 N2-methylase RsmD (COG0742; EC 2.1.1.171): CLOST_RS09305 (WP_013362052.1, 188 aa)
- RsmE, 16S rRNA U1498 N3-methylase RsmE (COG1385; EC 2.1.1.193): CLOST_RS09060 (WP_013362002.1, 248 aa)
- RsmG, 16S rRNA G527 N7-methylase RsmG (COG0357; EC 2.1.1.170): CLOST_RS13070 (WP_013362786.1, 240 aa)
- RmsH, 16S rRNA C1402 N4-methylase RsmH (COG0275; EC 2.1.1.199): CLOST_RS04390 (WP_013361051.1, 348 aa), CLOST_RS09610 (WP_013362114.1, 310 aa), CLOST_RS13525 (WP_013361105.1, 331 aa)
- RsmI, 16S rRNA C1402 (ribose-2'-O) methylase RsmI (COG0313; EC 2.1.1.198): CLOST_RS10785 (WP_041487200.1, 275 aa)
- RimM, 16S rRNA maturation factor RimM (COG0806): CLOST_RS08010 (WP_013361790.1, 168 aa)
- RsuA, 16S rRNA U516 or 23S rRNA U2605 pseudouridylate synthase RsuA (COG1187; EC 5.4.99.19): CLOST_RS06160 (WP_013361407.1, 243 aa), CLOST_RS07550 (WP_013361690.1, 235 aa), CLOST_RS09225 (WP_013362036.1, 236 aa)
- YbeY, 16S rRNA maturation RNase YbeY (COG0319): CLOST_RS08995 (WP_013361990.1, 157 aa)
Not found in this genome: RsmC (COG2813), IMP4 (COG2136), Nop10 (COG2260), Tsr3 (COG2042), GAR1 (COG3277), RlmE (COG0293)
